Organism: Heyndrickxia camelliae. Proteins placed by automatic annotation (unreviewed entries).

Member: glycine hydroxymethyltransferase (EC 2.1.2.1). Genes: glyA (CWO92_20440, A0A2N3LF62)
  (6R)-5,10-methylene-5,6,7,8-tetrahydrofolate + glycine + H2O = (6S)-5,6,7,8-tetrahydrofolate + L-serine [RHEA:15481]
Member: formate--tetrahydrofolate ligase (EC 6.3.4.3). Genes: fhs (CWO92_05575, A0A2N3LMR9)
  (6S)-5,6,7,8-tetrahydrofolate + formate + ATP = (6R)-10-formyltetrahydrofolate + ADP + phosphate [RHEA:20221]
Member: methylenetetrahydrofolate dehydrogenase (NADP(+)) (EC 1.5.1.5); methenyltetrahydrofolate cyclohydrolase (EC 3.5.4.9). Genes: folD (CWO92_15295, A0A2N3LHR0)
  (6R)-5,10-methylene-5,6,7,8-tetrahydrofolate + NADP(+) = (6R)-5,10-methenyltetrahydrofolate + NADPH [RHEA:22812]
  (6R)-5,10-methenyltetrahydrofolate + H2O = (6R)-10-formyltetrahydrofolate + H(+) [RHEA:23700]
Member: methenyltetrahydrofolate cyclohydrolase (EC 3.5.4.9); methylenetetrahydrofolate dehydrogenase (NADP(+)) (EC 1.5.1.5). Genes: folD (CWO92_06565, A0A2N3LN66)
  (6R)-5,10-methenyltetrahydrofolate + H2O = (6R)-10-formyltetrahydrofolate + H(+) [RHEA:23700]
  (6R)-5,10-methylene-5,6,7,8-tetrahydrofolate + NADP(+) = (6R)-5,10-methenyltetrahydrofolate + NADPH [RHEA:22812]
Other members. Genes: CWO92_17270 (A0A2N3LGL7)

Pathway: tetrahydrofolate interconversion (one-carbon metabolism) in Heyndrickxia camelliae.
